Glycosphingolipid biosynthesis - ganglio series - Haliotis cracherodii (black abalone)
KEGG pathway hcra00604
Organism: Haliotis cracherodii (black abalone) (Eukaryotes > Animals > other Protostomes > Mollusks)
Projected from a reference pathway through KEGG orthologs, so not all of it need apply to this organism.
Only part of this genome's gene assignments is listed here.
Class: Metabolism > Glycan biosynthesis and metabolism

Reactions
* GM2 => GM3. GM2 + H2O <=> GM3 + N-Acetyl-D-galactosamine (R06004, EC 3.2.1.52). Catalysed by hexosaminidase: 139452280.

Other genes on the map
* 139471577: MFS transporter, PAT family, solute carrier family 33 (acetyl-CoA transportor), member 1 [K03372; EC 2.3.1.-]
